Carbohydrate metabolism > nucleotide sugar biosynthesis > UDP-N-acetylglucosamine biosynthesis > de novo biosynthesis > UDP-N-acetylglucosamine pyrophosphorylase
Durio zibethinus, MapMan bin assignment (PLAZA 5.0)

Identifier: 3.13.9.1.4
Parent bin: Carbohydrate metabolism > nucleotide sugar biosynthesis > UDP-N-acetylglucosamine biosynthesis > de novo biosynthesis

Genes assigned to this bin (2):
- Duzib132G1257
- Duzib248G0257
